MapMan bin: RNA biosynthesis > RNA polymerase II-dependent transcription > transcription co-activation > MEDIATOR complex > tail module > component MED2/MED29/MED32
Species: Capsicum annuum
Database: MapMan bin assignment (PLAZA 5.0)
Identifier: 15.3.4.4.3.1
Parent bin: RNA biosynthesis > RNA polymerase II-dependent transcription > transcription co-activation > MEDIATOR complex > tail module

Genes assigned to this bin (2):
- CAN.G1312.12
- CAN.G1435.13
